Organism: Stappia sediminis. Proteins placed by automatic annotation (unreviewed entries).

Member: fructose-bisphosphate aldolase (EC 4.1.2.13). Genes: fba (GR183_03610, A0A7X3LRZ2), GR183_10750 (A0A7X3LUM7)
  beta-D-fructose 1,6-bisphosphate = D-glyceraldehyde 3-phosphate + dihydroxyacetone phosphate [RHEA:14729]

Pathway: Calvin cycle (carbohydrate biosynthesis) in Stappia sediminis.
